Motor proteins - Glycine max (soybean)
KEGG pathway gmx04814
Organism: Glycine max (soybean) (Eukaryotes > Plants > Eudicots > Pea family)
Derived from the reference map by orthology, which does not show that the pathway is active here.
Class: Cellular Processes > Cell motility

[Genes]
* 100779027: tubulin alpha-1 chain [K07374]
* 100780531: tubulin alpha-3 chain isoform X1 [K07374]
* 100781185: tubulin alpha-4 chain [K07374]
* 100784487: tubulin alpha-3 chain [K07374]
* 100785622: tubulin alpha-2 chain [K07374]
* 100786598: tubulin alpha-2 chain [K07374]
* 100787058: tubulin alpha-3 chain [K07374]
* 100789289: tubulin alpha-3 chain [K07374]
* 100796371: tubulin alpha-6 chain [K07374]
* 100799688: tubulin alpha chain [K07374]
* 100806907: uncharacterized protein LOC100806907 [K07374]
* 100807401: tubulin alpha-1 chain [K07374]
* 732582: tubulin A [K07374]
* TUBB1 (100776983): tubulin beta-1 chain [K07375]
* 100781043: uncharacterized protein LOC100781043 [K07375]
* 100781525: tubulin beta chain [K07375]
* 100784236: tubulin beta chain [K07375]
* 100788253: tubulin beta-1 chain [K07375]
* 100793406: tubulin beta-1 chain [K07375]
* 100797652: tubulin beta-1 chain-like [K07375]
* 100797894: tubulin beta chain [K07375]
* 100798849: tubulin beta-4 chain [K07375]
* 100801608: tubulin beta chain [K07375]
* 100801893: tubulin beta chain-like [K07375]
* TUBB2 (100811275): tubulin beta-2 chain [K07375]
* 100816898: tubulin beta-2 chain-like [K07375]
* 100818878: tubulin beta chain [K07375]
* 100819408: tubulin beta chain [K07375]
* 100819883: tubulin beta chain [K07375]
* TUBB3 (547844): beta-tubulin [K07375]
* TUBB (547917): tubulin beta chain [K07375]
* 100777460: actin [K10355]
* 100777705: actin [K10355]
* ACTIN (100778206): actin-101 [K10355]
* 100781142: actin-3 [K10355]
* 100781831: actin [K10355]
* 100787265: actin [K10355]
* 100789000: actin-7 isoform X2 [K10355]
* ACTIN (100792119): actin-6 [K10355]
* 100797704: actin-101 [K10355]
* ACTIN (100798052): actin-3 [K10355]
* SOY69 (100798523): actin [K10355]
* 100799890: actin-97 [K10355]
* 100806695: actin-7 [K10355]
* 100807341: actin [K10355]
* 100811630: actin [K10355]
* 100813210: actin [K10355]
* 100813437: actin [K10355]
* 100815472: actin [K10355]
* 100777802: myosin-17 [K10357]
* 100786418: myosin-12 [K10357]
* 100786893: myosin-6 [K10357]
* 100788123: myosin-7 [K10357]
* 100790815: myosin-15 isoform X1 [K10357]
* 100791031: myosin-7 [K10357]
* 100791070: myosin-6 [K10357]
* 100792816: myosin-11 [K10357]
* 100795648: myosin-6 isoform X2 [K10357]
* 100796413: myosin-15 isoform X1 [K10357]
* 100800225: myosin-9 [K10357]
* 100801876: myosin-2 isoform X2 [K10357]
* 100802074: myosin-2 [K10357]
* 100802614: myosin-2 isoform X2 [K10357]
* 100803485: myosin-9 isoform X1 [K10357]
* 100804699: myosin-15 isoform X1 [K10357]
* 100804820: myosin-17 [K10357]
* 100816792: myosin-11 [K10357]
* 100817933: myosin-12 isoform X1 [K10357]
* 100819335: myosin-2 [K10357]
* 100819436: myosin-11 isoform X1 [K10357]
* 100819463: myosin-6 isoform X1 [K10357]
* 100808405: F-actin-capping protein subunit alpha isoform X2 [K10364]
* 100816980: F-actin-capping protein subunit alpha [K10364]
* 100785640: probable F-actin-capping protein subunit beta [K10365]
* 100792284: probable F-actin-capping protein subunit beta [K10365]
* 100795987: probable F-actin-capping protein subunit beta [K10365]
* 100814031: tropomyosin 2 [K10374]
* TUBG1 (100775439): tubulin gamma-1 chain [K10389]
* TUBG2 (100786327): tubulin gamma-1 chain [K10389]
* 100775562: kinesin-like protein KIN-13B isoform X2 [K10393]
* 100778915: kinesin-like protein KIN-13A [K10393]
* 100783382: kinesin-like protein KIN-13B isoform X1 [K10393]
* 100798612: kinesin-like protein KIN-13A [K10393]
* 100799100: kinesin-like protein KIN-13B [K10393]
* 100800014: kinesin-like protein KIN-13A [K10393]
* 100802651: kinesin-like protein KIN-13B [K10393]
* 100810966: kinesin-like protein KIN-13B [K10393]
* 100813698: kinesin-like protein KIN-13B [K10393]
* 100819897: kinesin-like protein KIN-13A [K10393]
* 100779567: kinesin-like protein KIN-10A [K10398]
* 100784714: kinesin-like protein KIN-5C [K10398]
* 100784725: kinesin-like protein KIN-5D [K10398]
* 100786278: kinesin-like protein KIN-10A [K10398]
* 100794302: kinesin-like protein KIN-5B [K10398]
* 100796881: kinesin-like protein KIN-5B [K10398]
* 100800246: kinesin-like protein KIN-5C [K10398]
* 100805061: kinesin-like protein KIN-5D [K10398]
* 100816693: kinesin-like protein KIN-5D [K10398]
* 100818630: kinesin-like protein KIN-5D [K10398]
* 100776015: kinesin-like protein KIN-12E [K10400]
* 100782128: kinesin-like protein KIN-12F isoform X1 [K10400]
* 100784708: kinesin-like protein KIN-12F [K10400]
* 100785790: kinesin-like protein KIN-12B isoform X1 [K10400]
* 100790067: kinesin-like protein KIN-12A isoform X1 [K10400]
* 100790375: kinesin-like protein KIN-12B isoform X2 [K10400]
* 100795729: kinesin-like protein KIN-12D isoform X1 [K10400]
* 100806960: kinesin-like protein KIN-12F isoform X1 [K10400]
* 100809655: kinesin-like protein KIN-12D [K10400]
* 100814373: kinesin-like protein KIN-12E [K10400]
* 100817066: kinesin-like protein KIN-12F [K10400]
* 100817614: kinesin-like protein KIN-12B isoform X2 [K10400]
* 100817801: kinesin-like protein KIN-12C [K10400]
* 100779826: kinesin-like protein KIN-10C isoform X1 [K10403]
* 100795452: kinesin-like protein KIN-10B isoform X1 [K10403]
* 100804591: kinesin-like protein KIN-10B [K10403]
* 100809612: kinesin-like protein KIN-10C isoform X1 [K10403]
* 100780319: kinesin-like protein KIN-14C [K10405; EC 5.6.1.4]
* 100784221: kinesin-like protein KIN-14N [K10405; EC 5.6.1.4]
* 100788335: kinesin-like protein KIN-14N [K10405; EC 5.6.1.4]
* 100801196: kinesin-like protein KIN-14N [K10405; EC 5.6.1.4]
* 100808278: kinesin-like protein KIN-14C [K10405; EC 5.6.1.4]
* 100814696: kinesin-like protein KIN-14N [K10405; EC 5.6.1.4]
* 100818140: kinesin-like protein KIN-14C [K10405; EC 5.6.1.4]
* 100818473: kinesin-like protein KIN-14C [K10405; EC 5.6.1.4]
* 102660617: LOW QUALITY PROTEIN: kinesin-like protein KIN-14M [K10405; EC 5.6.1.4]
* 100305536: uncharacterized protein LOC100305536 [K10418]
* 100305908: uncharacterized protein LOC100305908 [K10418]
* 100499739: dynein light chain type 1-like protein [K10418]
* 100500277: dynein light chain 1-like [K10418]
* 100527181: uncharacterized protein LOC100527181 [K10418]
* 100527224: uncharacterized protein LOC100527224 [K10418]
* 100527842: uncharacterized protein LOC100527842 [K10418]
* 100777142: dynein light chain 2, cytoplasmic [K10418]
* 100778859: dynein light chain 2, cytoplasmic [K10418]
* 100779040: dynein light chain 2, cytoplasmic-like [K10418]
* 100790593: dynein light chain, cytoplasmic [K10418]
* 100791759: uncharacterized protein LOC100791759 [K10418]
* 100805882: dynein light chain 2, cytoplasmic [K10418]
* 100805980: dynein light chain LC6, flagellar outer arm [K10418]
* 100808023: dynein light chain LC6, flagellar outer arm [K10418]
* 100808818: putative dynein light chain type 1 [K10418]
* 100818075: uncharacterized protein LOC100818075 [K10418]
* 100818671: dynein light chain LC6, flagellar outer arm [K10418]
* 102660848: dynein light chain, cytoplasmic [K10418]
* 112999562: probable dynein light chain [K10418]
* 100775190: kinesin-like protein KIN-7G isoform X1 [K11498]
* 100775206: kinesin-like protein NACK1 [K11498]
* 100775563: kinesin-like protein KIN-7N [K11498]
* 100780424: kinesin-like protein KIN-7D, mitochondrial isoform X2 [K11498]
* 100785401: kinesin-like protein KIN-7F [K11498]
* 100785448: kinesin-like protein KIN-7F [K11498]
* 100785855: kinesin-like protein KIN-7D, mitochondrial [K11498]
* 100787892: kinesin-like protein KIN-7K, chloroplastic isoform X2 [K11498]
* 100788096: kinesin-like protein KIN-7E isoform X1 [K11498]
* 100791845: kinesin-like protein KIN-7B isoform X1 [K11498]
* 100802097: kinesin-like protein KIN-7F [K11498]
* 100802226: kinesin-like protein KIN-7G [K11498]
* 100804944: kinesin-like protein KIN-7N [K11498]
* 100806354: kinesin-like protein NACK1 [K11498]
* 100809643: kinesin-like protein KIN-7K, chloroplastic isoform X1 [K11498]
* 100809766: kinesin-like protein KIN-7C [K11498]
* 100812720: kinesin-like protein KIN-7D, mitochondrial isoform X1 [K11498]
* 100813479: kinesin-like protein KIN-7E isoform X1 [K11498]
* 100813718: kinesin-like protein KIN-7O isoform X2 [K11498]
* 100815027: kinesin-like protein KIN-7K, chloroplastic isoform X1 [K11498]
* 100817131: kinesin-like protein KIN-7C, mitochondrial isoform X1 [K11498]
* 100820012: kinesin-like protein KIN-7E isoform X1 [K11498]
* 100798358: kinesin-like protein KIN-8A [K26157]
* 100806591: kinesin-like protein KIN-8A [K26157]
* 100815524: kinesin-like protein KIN-8A isoform X1 [K26157]
